AGORA2 Corynebacterium kroppenstedtii DNF00591: Biotin metabolism
Organism: Corynebacterium kroppenstedtii DNF00591
4 reactions and 4 genes.

- 8-Amino-7-oxononanoate + S-Adenosyl-L-methionine <=> S-Adenosyl-4-methylthio-2-oxobutanoate + 7,8-Diaminononanoate in the cytosol. adenosylmethionine-8-amino-7-oxononanoate transaminase (EC 2.6.1.62), encoded by Corynebacterium_kroppenstedtii_DNF00591__.RAST.CDS.604.
- ATP + CO2 + 7,8-Diaminononanoate => ADP + Dethiobiotin + 3 H+ + phosphate in the cytosol. dethiobiotin synthase (EC 6.3.3.3), encoded by Corynebacterium_kroppenstedtii_DNF00591__.RAST.CDS.603.
- S-Adenosyl-L-methionine + Dethiobiotin + Sulfur => Biotin + 5-Deoxyadenosine + H+ + L-methionine in the cytosol. Biotin synthase (EC 2.8.1.6), encoded by Corynebacterium_kroppenstedtii_DNF00591__.RAST.CDS.1240.
- Holocarboxylase (biotin covalent bound to Lys residue of apoC) + ATP + Bicarbonate => ADP + Carboxybiotin-carboxyl-carrier protein + H+ + phosphate in the cytosol. biotin-carboxyl-carrier-protein:carbon-dioxide ligase (ADP-forming), encoded by unknown gene and Corynebacterium_kroppenstedtii_DNF00591__.RAST.CDS.763 and Corynebacterium_kroppenstedtii_DNF00591__.RAST.CDS.763 and unknown gene.